One subsystem of Gut microbiome atlas model msp_0912, a genome-scale metabolic model of unclassified Clostridiales 5 (metagenomic species pangenome msp_0912): 8 reactions.
The model file names no subsystems; reactions are grouped by the subsystem or pathway that their identifiers have in BiGG, VMH, KEGG or MetaCyc, so a group may be only a fragment of its pathway.

- H+ + Oxalosuccinate -> CO2 + 2-Oxoglutarate in the cytosol. Oxalosuccinate:NADP+ oxidoreductase (decarboxylating) (EC 1.1.1.42), no gene assigned.
- CoA + 2-Oxoglutarate + 2 Oxidizedferredoxin -> CO2 + 2 H+ + Succinyl-CoA + 2 Reducedferredoxin in the cytosol. 2-oxoglutarate:ferredoxin oxidoreductase (decarboxylating) (EC 1.2.7.3), no gene assigned.
- ATP + Pyruvate + H2CO3 <-> ADP + Phosphate + Oxaloacetate + H+ in the cytosol. Pyruvate:carbon-dioxide ligase (ADP-forming) (EC 6.4.1.1), no gene assigned.
- H2O + Acetyl-CoA + Oxaloacetate -> CoA + H+ + Citrate in the cytosol. Citrate oxaloacetate-lyase ((pro-3S)-CH2COO- -> acetyl-CoA) (EC 2.3.3.1, 2.3.3.3, 4.1.3.7), no gene assigned.
- Citrate <-> H2O + cis-Aconitate in the cytosol. citrate hydro-lyase (EC 4.2.1.3, 4.2.1.4), no gene assigned.
- Isocitrate <-> H2O + cis-Aconitate in the cytosol. isocitrate hydro-lyase (EC 4.2.1.3), no gene assigned.
- NADPH + H+ + Oxalosuccinate -> NADP + Isocitrate in the cytosol. Isocitrate:NADP+ oxidoreductase (decarboxylating) (EC 1.1.1.42), no gene assigned.
- Succinate + Q <-> Fumarate + QH2 in the cytosol. Succinate:ubiquinone oxidoreductase (EC 1.3.5.1), no gene assigned.

Subsystem: Citrate cycle (TCA cycle)